ethanol degradation II

Organism: Arabidopsis halleri
Source: AhalleriCyc enzyme list, placed on PMN pathways by enzyme name (computationally predicted pathway/genome database)

Reactions in order:
1. ethanol + NAD+ <=> acetaldehyde + NADH + H+ (EC 1.1.1.1; ALCOHOL-DEHYDROG-RXN)
   enzyme: alcohol dehydrogenase, encoded by Ah6G26800, Ah8G06430, Ah2G29200, Ah1G25520, Ah1G26280, Ah1G26320, Ah1G26330, Ah7G19780, Ah1G38030, Ah8G09620, Ah2G00020
2. acetaldehyde + H2O + NAD+ => acetate + NADH + 2 H+ (EC 1.2.1.3; RXN66-3)
   no enzyme is linked to this step in the database
3. coenzyme A + acetate + ATP <=> acetyl-CoA + diphosphate + AMP (EC 6.2.1.1; ACETATE--COA-LIGASE-RXN)
   enzyme: acetyl-CoA synthetase (AMP-forming), encoded by Ah6G24830, Ah7G35460, Ah3G20240, Ah1G53980

Genes (15): Ah6G26800, Ah8G06430, Ah2G29200, Ah1G25520, Ah1G26280, Ah1G26320, Ah1G26330, Ah7G19780, Ah1G38030, Ah8G09620, Ah2G00020, Ah6G24830, Ah7G35460, Ah3G20240, Ah1G53980

Identifier: PWY66-21
Pathway class: Ethanol Degradation
Evidence in the reference record: computational

Summary (from the reference record of this pathway):
Trees, unlike herbaceous and lower plants, seem to have constitutively high levels of alcohol dehydrogenase activity in their leaves. Ethanol, the substrate for this enzyme, has been detected in the xylem sap of poplar [PMID 16666209], and ethanol levels in the transpiration stream may rise after fermentation occurs in flooded roots. Trees may use alcohol dehydrogenase-dependent oxidative ethanol degradation to recover the carbon and energy that are invested in ethanol production [PMID 12231807]. There is good evidence for the existence of this pathway in poplar. First of all, when radiolabeled ethanol is applied to exised leaves, labeled acetate is produced [PMID 12231807]. This could be achieved using alcohol dehydrogenase (depicted in this pathway) or catalase as shown in ethanol degradation IV. Alcohol dehydrogenase activity can be detected in poplar leaves, stems, and roots [PMID 16665586, 16666209], indicating that this version of the pathway is likely to exist. In humans, this ethanol degradation pathway begins with conversion of ethanol to acetaldehyde by cytosolic alcohol dehydrogenase. The resulting acetaldehyde passes into the mitochondrial compartment where it is converted to acetate (by mitochondrial aldehyde dehydrogenase).. Plants have both cytosolic and mitochondrial aldehyde dehydrogenases [PMID 16656475] and it is not clear what subcellular movements of intermediate compounds occur in poplar. Experimental support for the last step in this pathway has also been obtained. Labeled TCA cycle intermediates can be identified during ethanol feeding experiments, which is consistent with the labeled acetate being converted to acetyl-CoA and then fed into primary metabolism [PMID 12231807]. Four distinct human ethanol degradation pathways have been described - three oxidative pathways and one nonoxidative pathway (see MetaCyc). The exact set of ethanol degradation mechanisms present in poplar trees have not yet been determined.
